L-lysine biosynthesis via DAP pathway in Paradevosia tibetensis

Class: Amino-acid biosynthesis. Proteins placed by automatic annotation (unreviewed entries).

Sub-pathway: (S)-tetrahydrodipicolinate from L-aspartate
Step 1 of 4: aspartate kinase (EC 2.7.2.4). Genes: FNA67_18960 (A0A5B9DSD8)
  L-aspartate + ATP = 4-phospho-L-aspartate + ADP [RHEA:23776]
Step 2 of 4: aspartate-semialdehyde dehydrogenase (EC 1.2.1.11). Genes: asd (FNA67_20805, A0A5B9DTI7)
  L-aspartate 4-semialdehyde + phosphate + NADP(+) = 4-phospho-L-aspartate + NADPH + H(+) [RHEA:24284]
Step 3 of 4: 4-hydroxy-tetrahydrodipicolinate synthase (EC 4.3.3.7). Genes: dapA (FNA67_09215, A0A5B9DMX9)
  L-aspartate 4-semialdehyde + pyruvate = (2S,4S)-4-hydroxy-2,3,4,5-tetrahydrodipicolinate + H2O + H(+) [RHEA:34171]
Step 4 of 4: 4-hydroxy-tetrahydrodipicolinate reductase (EC 1.17.1.8). Genes: dapB (FNA67_21155, A0A5B9DSW0)
  (S)-2,3,4,5-tetrahydrodipicolinate + NADP(+) + H2O = (2S,4S)-4-hydroxy-2,3,4,5-tetrahydrodipicolinate + NADPH + H(+) [RHEA:35331]
  (S)-2,3,4,5-tetrahydrodipicolinate + NAD(+) + H2O = (2S,4S)-4-hydroxy-2,3,4,5-tetrahydrodipicolinate + NADH + H(+) [RHEA:35323]

Sub-pathway: LL-2,6-diaminopimelate from (S)-tetrahydrodipicolinate (succinylase route)
Step 1 of 3: 2,3,4,5-tetrahydropyridine-2,6-dicarboxylate N-succinyltransferase (EC 2.3.1.117). Genes: dapD (FNA67_01690, A0A5B9DJD3)
  (S)-2,3,4,5-tetrahydrodipicolinate + succinyl-CoA + H2O = (S)-2-succinylamino-6-oxoheptanedioate + CoA [RHEA:17325]
Step 3 of 3: succinyl-diaminopimelate desuccinylase (EC 3.5.1.18). Genes: dapE (FNA67_01700, A0A5B9DIP5)
  N-succinyl-(2S,6S)-2,6-diaminopimelate + H2O = (2S,6S)-2,6-diaminopimelate + succinate [RHEA:22608]

Sub-pathway: DL-2,6-diaminopimelate from LL-2,6-diaminopimelate
Step 1 of 1: diaminopimelate epimerase (EC 5.1.1.7). Genes: dapF (FNA67_19810, A0A5B9DSX3)
  (2S,6S)-2,6-diaminopimelate = meso-2,6-diaminopimelate [RHEA:15393]

Sub-pathway: L-lysine from DL-2,6-diaminopimelate
Step 1 of 1: diaminopimelate decarboxylase (EC 4.1.1.20). Genes: lysA (FNA67_19470, A0A5B9DSM5)
  meso-2,6-diaminopimelate + H(+) = L-lysine + CO2 [RHEA:15101]
